# Pertussis - Burkholderia gladioli ATCC 10248
KEGG pathway bgo05133
Organism: Burkholderia gladioli ATCC 10248 (Prokaryotes > Bacteria > Betaproteobacteria > Burkholderia)
Projected from a reference pathway through KEGG orthologs, so not all of it need apply to this organism.
Class: Human Diseases > Infectious disease: bacterial

## Interactions and regulation (reference wiring, genes placed by orthology)
  Key: -> activation, -| inhibition, => induced expression, =| repressed expression, --- binding, -+- dissociation, ..> indirect effect, -/- lost interaction, ... state change.
  BM43_3543 [fimA] group (BM43_3543 [fimA], BM43_5622 [fimA], BM43_5624 [fimA], BM43_5627 [fimA]) is linked to Heparin (relation type not given)
  BM43_3806 [fhaB] group (BM43_3806 [fhaB], BM43_4788 [fhaB], BM43_5181 [fhaB], BM43_6683 [fhaB], BM43_7455 [fhaB]) is linked to Glycolipid (relation type not given)

## Genes
  BM43_3543: putative major fimbrial subunit [K07345]
  BM43_5622: fimbrial family protein [K07345]
  BM43_5624: fimbrial family protein [K07345]
  BM43_5627: putative fimbrial protein [K07345]
  BM43_3545: hypothetical protein [K07347]
  BM43_5625: hypothetical protein [K07347]
  BM43_5322: outer membrane efflux family protein [K12340]
  BM43_3806: hypothetical protein [K15125]
  BM43_4788: hypothetical protein [K15125]
  BM43_5181: hypothetical protein [K15125]
  BM43_6683: hypothetical protein [K15125]
  BM43_7455: hypothetical protein [K15125]
